MapMan bin: Amino acid metabolism > degradation > branched-chain amino acid > branched-chain alpha-keto acid dehydrogenase complex > E1 2-oxoisovalerate dehydrogenase subcomplex > subunit beta
Species: Eucalyptus grandis
Database: MapMan bin assignment (PLAZA 5.0)
Identifier: 4.2.7.2.1.2
Parent bin: Amino acid metabolism > degradation > branched-chain amino acid > branched-chain alpha-keto acid dehydrogenase complex > E1 2-oxoisovalerate dehydrogenase subcomplex

Genes assigned to this bin (1):
- LOC104422272 (2-oxoisovalerate dehydrogenase subunit beta 1, mitochondrial)
